Pathway: Glyoxylate and dicarboxylate metabolism - Enterobacter pseudoroggenkampii
KEGG pathway epu00630
Organism: Enterobacter pseudoroggenkampii (Prokaryotes > Bacteria > Enterobacteria > Enterobacter)
Genes are placed on KEGG's reference pathway by orthology. The organism may not use every step.
Class: Metabolism > Carbohydrate metabolism

[Glyoxylate cycle (module M00012, complete in this genome)]
Step 1: Acetyl-CoA + Oxaloacetate <=> Citrate. Citrate + CoA <=> Acetyl-CoA + H2O + Oxaloacetate (R00351, EC 2.3.3.1). Catalysed by citrate synthase: QVH39_06325.
Step 2: Citrate <=> cis-Aconitate. Citrate <=> cis-Aconitate + H2O (R01325, EC 4.2.1.3). Catalysed by aconitate hydratase: acnA (QVH39_13055); aconitate hydratase 2 / 2-methylisocitrate dehydratase: acnB (QVH39_03710).
Step 3: cis-Aconitate <=> Isocitrate. Isocitrate <=> cis-Aconitate + H2O (R01900, EC 4.2.1.3). Catalysed by aconitate hydratase: acnA; aconitate hydratase 2 / 2-methylisocitrate dehydratase: acnB.
Step 4: Isocitrate => Glyoxylate. Isocitrate <=> Succinate + Glyoxylate (R00479, EC 4.1.3.1). Catalysed by isocitrate/methylisocitrate lyase: aceA (QVH39_01170).
Step 5: Acetyl-CoA + Glyoxylate <=> (S)-Malate. (S)-Malate + CoA <=> Acetyl-CoA + H2O + Glyoxylate (R00472, EC 2.3.3.9). Catalysed by malate synthase: aceB (QVH39_01165).
Step 6: (S)-Malate <=> Oxaloacetate. (S)-Malate + NAD+ <=> Oxaloacetate + NADH + H+ (R00342, EC 1.1.1.37). Catalysed by malate dehydrogenase: mdh (QVH39_20795).

[Further reactions]
  Acetyl-CoA => Acetoacetyl-CoA. 2 Acetyl-CoA <=> CoA + Acetoacetyl-CoA (R00238, EC 2.3.1.9). Catalysed by acetyl-CoA C-acetyltransferase: QVH39_18920, QVH39_09395.
  2-Phosphoglycolate => Glycolate. 2-Phosphoglycolate + H2O <=> Glycolate + Orthophosphate (R01334, EC 3.1.3.18). Catalysed by phosphoglycolate phosphatase: gph (QVH39_21465).
  Hydrogen peroxide => Oxygen. 2 Hydrogen peroxide <=> Oxygen + 2 H2O (R00009, EC 1.11.1.6). Catalysed by catalase: QVH39_04460, katE (QVH39_09255).
  Glycine => L-Serine. 5,10-Methylenetetrahydrofolate + Glycine + H2O <=> Tetrahydrofolate + L-Serine (R00945, EC 2.1.2.1). Catalysed by glycine hydroxymethyltransferase: glyA (QVH39_17400).
  Hydroxypyruvate => D-Glycerate. D-Glycerate + NAD+ <=> Hydroxypyruvate + NADH + H+ (R01388, EC 1.1.1.81). Catalysed by glyoxylate/hydroxypyruvate/2-ketogluconate reductase: ghrB (QVH39_00895); glyoxylate/hydroxypyruvate reductase: ghrA (QVH39_08400).
  Hydroxypyruvate => D-Glycerate. D-Glycerate + NADP+ <=> Hydroxypyruvate + NADPH + H+ (R01392, EC 1.1.1.79, 1.1.1.81). Catalysed by glyoxylate/hydroxypyruvate/2-ketogluconate reductase: ghrB; glyoxylate/hydroxypyruvate reductase: ghrA.
  Glycine => Ammonia. Glycine + Tetrahydrofolate + NAD+ <=> 5,10-Methylenetetrahydrofolate + Ammonia + CO2 + NADH + H+ (R01221, EC 1.4.1.27). Catalysed by glycine cleavage system P protein (glycine dehydrogenase): gcvP (QVH39_19115); dihydrolipoyl dehydrogenase: lpdA (QVH39_03695); glycine cleavage system T protein (aminomethyltransferase): gcvT (QVH39_19125); glycine cleavage system H protein: gcvH (QVH39_19120).
  L-Glutamate => L-threo-3-Methylaspartate. L-threo-3-Methylaspartate <=> L-Glutamate (R00262, EC 5.4.99.1). Catalysed by methylaspartate mutase sigma subunit: glmS (QVH39_07915); methylaspartate mutase epsilon subunit: QVH39_07905.
  L-threo-3-Methylaspartate => Mesaconate. L-threo-3-Methylaspartate <=> Mesaconate + Ammonia (R03696, EC 4.3.1.2). Catalysed by methylaspartate ammonia-lyase: QVH39_07900.
  Formate <=> CO2. Formate + NAD+ <=> H+ + CO2 + NADH (R00519, EC 1.17.1.9). Catalysed by formate dehydrogenase major subunit: fdnG (QVH39_22810); formate dehydrogenase iron-sulfur subunit: fdxH (QVH39_22815); formate dehydrogenase subunit gamma: fdoI (QVH39_22820).
  Glycolate <=> Glyoxylate. Glycolate + NADP+ <=> Glyoxylate + NADPH + H+ (R00465, EC 1.1.1.79). Catalysed by glyoxylate/hydroxypyruvate/2-ketogluconate reductase: ghrB; glyoxylate/hydroxypyruvate reductase: ghrA.
  L-Glutamate => L-Glutamine. ATP + L-Glutamate + Ammonia <=> ADP + Orthophosphate + L-Glutamine (R00253, EC 6.3.1.2). Catalysed by glutamine synthetase: glnA (QVH39_22890).
  D-Glycerate <=> 2-Hydroxy-3-oxopropanoate. D-Glycerate + NAD+ <=> 2-Hydroxy-3-oxopropanoate + NADH + H+ (R01745, EC 1.1.1.60). Catalysed by 2-hydroxy-3-oxopropionate reductase: garR (QVH39_20305).
  D-Glycerate <=> 2-Hydroxy-3-oxopropanoate. D-Glycerate + NADP+ <=> 2-Hydroxy-3-oxopropanoate + NADPH + H+ (R01747, EC 1.1.1.60). Catalysed by 2-hydroxy-3-oxopropionate reductase: garR.
  D-Glycerate => 2-Phospho-D-glycerate. D-Glycerate + ATP <=> 2-Phospho-D-glycerate + ADP (R08572, EC 2.7.1.165). Catalysed by glycerate 2-kinase: QVH39_18630.
  Acetate => Acetyl-CoA. ATP + Acetate + CoA <=> AMP + Diphosphate + Acetyl-CoA (R00235, EC 6.2.1.1). Catalysed by acetyl-CoA synthetase: acs (QVH39_01625).
  4-Hydroxy-2-oxoglutarate <=> Pyruvate + Glyoxylate (R00470, EC 4.1.3.42). Catalysed by 2-dehydro-3-deoxyphosphogluconate aldolase / (4S)-4-hydroxy-2-oxoglutarate aldolase: kdgA (QVH39_14290).
  N-Formylderivatives => Formate. 10-Formyltetrahydrofolate + H2O <=> Formate + Tetrahydrofolate (R00944, EC 3.5.1.10). Catalysed by formyltetrahydrofolate deformylase: purU (QVH39_13300).

[Modules complete in this genome]
  Glyoxylate cycle (M00012)
  Glycine cleavage system (M00621)
